A KEGG organism pathway
Organism: Neodiprion lecontei (redheaded pine sawfly) (Eukaryotes > Animals > Insects > Hymenoptera)
Derived from the reference map by orthology, which does not show that the pathway is active here.

[Reaction sequence 1 (genes listed for only part of it)]
(1) D-Glucose 1-phosphate => UDP-glucose. UTP + D-Glucose 1-phosphate <=> Diphosphate + UDP-glucose (R00289, EC 2.7.7.9). Catalysed by UTP--glucose-1-phosphate uridylyltransferase: UGP (107220498).
(2) UDP-glucose => UDP-glucuronate. UDP-glucose + H2O + 2 NAD+ <=> UDP-glucuronate + 2 NADH + 2 H+ (R00286, EC 1.1.1.22). Catalysed by UDPglucose 6-dehydrogenase: sgl (107227818).
(3) UDP-glucuronate <=> beta-D-Glucuronoside. UDP-glucuronate + ROH <=> UDP + beta-D-Glucuronoside (R01383, EC 2.4.1.17). Catalysed by glucuronosyltransferase: 107218030, 107218099, 107218100, 107219457, 107219516, 107219630, 107220105, 107220863, 107220900, 107220901, 107221053, 107221076, 107221309, 107222355, 107222506, 107222535, 107222539, 107222540, 107222541, 107222544, 107222545, 107224587, 107225940, 107225941, 107225955, 107225956, 107225957, 107225958, 107225960, 107225962, 107225963, 107227233, 107227234, 107227235, 107227236, 107227377, 107227378, 107228054, 124292818, 124292819, 124295043.
(4) beta-D-Glucuronoside => D-Glucuronate. H2O + beta-D-Glucuronoside <=> D-Glucuronate + Alcohol (R01478, EC 3.2.1.31). Catalysed by beta-glucuronidase: 107227312.
(5) D-Glucuronate <=> L-Gulonate. L-Gulonate + NADP+ <=> D-Glucuronate + NADPH + H+ (R01481, EC 1.1.1.2). Catalysed by alcohol dehydrogenase (NADP+): 107218289, 107224163.
(6) L-Gulonate <=> L-Gulono-1,4-lactone. L-Gulono-1,4-lactone + H2O <=> L-Gulonate (R02933, EC 3.1.1.17). Catalysed by gluconolactonase: 107218710, 107225633.
(7) L-Gulono-1,4-lactone => Ascorbate. Reaction R03184 then R00647 or R10053. No gene is listed for this step.

[Further reactions]
  myo-Inositol => D-Glucuronate. myo-Inositol + Oxygen <=> D-Glucuronate + H2O (R01184, EC 1.13.99.1). Catalysed by inositol oxygenase: Miox (107227847).
  UDP-glucuronate => D-Glucuronate. UDP-glucuronate + H2O <=> UDP + D-Glucuronate (R08615, EC 2.4.1.17). Catalysed by glucuronosyltransferase: 107218030, 107218099, 107218100, 107219457, 107219516, 107219630, 107220105, 107220863, 107220900, 107220901, 107221053, 107221076, 107221309, 107222355, 107222506, 107222535, 107222539, 107222540, 107222541, 107222544, 107222545, 107224587, 107225940, 107225941, 107225955, 107225956, 107225957, 107225958, 107225960, 107225962, 107225963, 107227233, 107227234, 107227235, 107227236, 107227377, 107227378, 107228054, 124292818, 124292819, 124295043.
  D-Glucuronolactone <=> D-Glucarate. D-Glucuronolactone + NAD+ + 2 H2O <=> D-Glucarate + NADH + H+ (R02957, EC 1.2.1.3). Catalysed by aldehyde dehydrogenase (NAD+): 107227379, Aldh (107227579); aldehyde dehydrogenase family 7 member A1: Aldh7A1 (107219303).
  2,5-Dioxopentanoate <=> 2-Oxoglutarate. 2,5-Dioxopentanoate + NADP+ + H2O <=> 2-Oxoglutarate + NADPH + H+ (R00264, EC 1.2.1.3). Catalysed by aldehyde dehydrogenase (NAD+): 107227379, Aldh.

[Compounds on the reference map, across all species]
Pyruvate; 2-Oxoglutarate; UDP-glucose; Ascorbate; GDP-mannose; myo-Inositol; UDP-glucuronate; D-Glucuronate; D-Arabinose; D-Xylulose 5-phosphate; L-Arabinose; D-Galacturonate; 2,5-Dioxopentanoate; L-Arabinonate; D-Tagaturonate; UDP-D-galacturonate; 3-Dehydro-L-gulonate; D-Arabinono-1,4-lactone; 5-Dehydro-4-deoxy-D-glucarate; 2-Dehydro-3-deoxy-L-arabinonate; L-Gulonate; D-Glucarate; D-Arabinonate; D-Galactarate; L-Gulono-1,4-lactone; Monodehydroascorbate; L-Ribulose 5-phosphate; L-Arabinono-1,4-lactone; L-Galactono-1,4-lactone; 2-Hydroxy-3-oxopropanoate; Threonate; L-Galactose; GDP-L-galactose; D-Glucuronolactone; beta-D-Glucuronoside; 3-Dehydro-L-threonate; L-xylo-Hexulonolactone; L-Xylulose 5-phosphate; 2-Dehydro-3-deoxy-D-xylonate; 2-Dehydro-3-deoxy-D-glucarate; 1-Phospho-alpha-D-galacturonate; (4R,5S)-4,5,6-Trihydroxy-2,3-dioxohexanoate; D-Glucuronate 1-phosphate; L-Xylonate; L-Lyxonate; Dehydroascorbate; Dehydro-D-arabinono-1,4-lactone; 3-Dehydro-L-gulonate 6-phosphate; L-Gulose; L-Gulose 1-phosphate; GDP-L-gulose; beta-L-Galactose 1-phosphate; L-Galactonate; L-Ascorbate 6-phosphate; D-Galactaro-1,5-lactone; D-Galactaro-1,4-lactone; L-Galactono-1,5-lactone

This pathway is Ascorbate and aldarate metabolism - Neodiprion lecontei (redheaded pine sawfly).
KEGG pathway nlo00053
Class: Metabolism > Carbohydrate metabolism

[Related pathways]
  Citrate cycle (TCA cycle); Pentose and glucuronate interconversions; Fructose and mannose metabolism; Amino sugar and nucleotide sugar metabolism; Glyoxylate and dicarboxylate metabolism
